L-threonine biosynthesis in Helcobacillus massiliensis

Class: Amino-acid biosynthesis. Proteins placed by automatic annotation (unreviewed entries).

Sub-pathway: L-threonine from L-aspartate
Step 1 of 5: aspartate kinase (EC 2.7.2.4). Genes: FHX50_001594 (A0A839QTA6), FHX50_001593 (A0A839QZB5)
  L-aspartate + ATP = 4-phospho-L-aspartate + ADP [RHEA:23776]
Step 2 of 5: aspartate-semialdehyde dehydrogenase (EC 1.2.1.11). Genes: asd (FHX50_001595, A0A839QS37)
  L-aspartate 4-semialdehyde + phosphate + NADP(+) = 4-phospho-L-aspartate + NADPH + H(+) [RHEA:24284]
Step 3 of 5: homoserine dehydrogenase (EC 1.1.1.3). Genes: FHX50_000356 (A0A839QR23)
  L-homoserine + NAD(+) = L-aspartate 4-semialdehyde + NADH + H(+) [RHEA:15757]
  L-homoserine + NADP(+) = L-aspartate 4-semialdehyde + NADPH + H(+) [RHEA:15761]
Step 4 of 5: homoserine kinase (EC 2.7.1.39). Genes: thrB (FHX50_000358, A0A839QTL6)
  L-homoserine + ATP = O-phospho-L-homoserine + ADP + H(+) [RHEA:13985]
Step 5 of 5: threonine synthase (EC 4.2.3.1). Genes: FHX50_000357 (A0A839QTD4)
  O-phospho-L-homoserine + H2O = L-threonine + phosphate [RHEA:10840]
